Protein translocation > endoplasmic reticulum > co-translational insertion system > SRP (signal recognition particle) receptor complex > SR-alpha component
Chondrus crispus, MapMan bin assignment (Mercator4 X4, Ensembl Plants 39)

Identifier: 23.3.1.2.1
Parent bin: Protein translocation > endoplasmic reticulum > co-translational insertion system > SRP (signal recognition particle) receptor complex

Genes assigned to this bin (1):
- CHC_T00004896001 (hypothetical protein)
